ecHepG2 (ecModels, ecHepG2): Glycosphingolipid biosynthesis-lacto and neolacto series
Organism: Homo sapiens
34 reactions and 13 genes.

1. (No1)
   LacCer pool [cytosol] + UDP-N-acetylglucosamine [cytosol] + 0.00029869 prot_Q9BYG0 [extracellular] => lc3Cer [cytosol] + UDP [cytosol]
   Genes: B3GNT5

2. (arm)
   lc3Cer + UDP-galactose => pmet_HMR_0875  (cytosol)
   Genes: B4GALT1 or B4GALT2 or B4GALT4 or B4GALT3

3. (No1)
   5.4616e-08 prot_P15291 [extracellular] + pmet_HMR_0875 [cytosol] => paragloboside [cytosol] + UDP [cytosol]
   Genes: B4GALT1

4. (No1)
   CMP-N-acetylneuraminate [cytosol] + paragloboside [cytosol] + 0.00047081 prot_Q9Y274 [extracellular] => CMP [cytosol] + sialyl-3-paragloboside [cytosol]
   Genes: ST3GAL6

5. (arm)
   paragloboside + UDP-N-acetylglucosamine => pmet_HMR_0889  (cytosol)
   Genes: B3GNT2 or B4GAT1 or B3GNT3

6. (No1)
   0.0015694 prot_Q9NY97 [extracellular] + pmet_HMR_0889 [cytosol] => nLc5Cer [cytosol] + UDP [cytosol]
   Genes: B3GNT2

7. (arm)
   nLc5Cer + UDP-galactose => pmet_HMR_0890  (cytosol)
   Genes: B4GALT1 or B4GALT2 or B4GALT4 or B4GALT3

8. (No1)
   5.4616e-08 prot_P15291 [extracellular] + pmet_HMR_0890 [cytosol] => nLc6Cer [cytosol] + UDP [cytosol]
   Genes: B4GALT1

9. (arm)
   nLc6Cer + UDP-N-acetylglucosamine => pmet_HMR_0891  (cytosol)
   Genes: B3GNT2 or B4GAT1 or B3GNT3

10. (No1)
   0.0015694 prot_Q9NY97 [extracellular] + pmet_HMR_0891 [cytosol] => nLc7Cer [cytosol] + UDP [cytosol]
   Genes: B3GNT2

11. HMR_0892, EC 2.4.1.-
   nLc7Cer + UDP-galactose => nLc8Cer + UDP  (cytosol)

12. (No1)
   GDP-L-fucose [cytosol] + nLc8Cer [cytosol] + 3.4636e-05 prot_P51993 [extracellular] => G00084 [cytosol] + GDP [cytosol]
   Genes: FUT6

13. (No1)
   G00084 [cytosol] + GDP-L-fucose [cytosol] + 3.4636e-05 prot_P51993 [extracellular] => G00085 [cytosol] + GDP [cytosol]
   Genes: FUT6

14. (No1)
   G00085 [cytosol] + GDP-L-fucose [cytosol] + 3.4636e-05 prot_P51993 [extracellular] => G00086 [cytosol] + GDP [cytosol]
   Genes: FUT6

15. (No2)
   0.00029869 prot_O43505 [extracellular] + pmet_HMR_0891 [cytosol] => nLc7Cer [cytosol] + UDP [cytosol]
   Genes: B4GAT1

16. (No3)
   0.0015694 prot_Q9Y2A9 [extracellular] + pmet_HMR_0891 [cytosol] => nLc7Cer [cytosol] + UDP [cytosol]
   Genes: B3GNT3

17. (arm)
   GDP-L-fucose + nLc6Cer => pmet_HMR_0898  (cytosol)
   Genes: FUT1 or FUT2

18. (No1)
   pmet_HMR_0898 [cytosol] + 2.6558e-08 prot_P19526 [extracellular] => GDP [cytosol] + VI2Fuc-nLc6 [cytosol]
   Genes: FUT1

19. (No1)
   GDP-L-fucose [cytosol] + VI2Fuc-nLc6 [cytosol] + 3.4636e-05 prot_P51993 [extracellular] => G00081 [cytosol] + GDP [cytosol]
   Genes: FUT6

20. (No1)
   G00081 [cytosol] + GDP-L-fucose [cytosol] + 3.4636e-05 prot_P51993 [extracellular] => G00082 [cytosol] + GDP [cytosol]
   Genes: FUT6

21. (No2)
   pmet_HMR_0898 [cytosol] + 0.039683 prot_Q10981 [extracellular] => GDP [cytosol] + VI2Fuc-nLc6 [cytosol]
   Genes: FUT2

22. (No1)
   nLc6Cer [cytosol] + UDP-N-acetylglucosamine [cytosol] + 0.003781 prot_Q8N0V5 [extracellular] => G00077 [cytosol] + UDP [cytosol]
   Genes: GCNT2

23. (No1)
   CMP-N-acetylneuraminate [cytosol] + nLc6Cer [cytosol] + 0.00047081 prot_Q9Y274 [extracellular] => CMP [cytosol] + VI3NeuAc-nLc6Cer [cytosol]
   Genes: ST3GAL6

24. (No1)
   GDP-L-fucose [cytosol] + nLc6Cer [cytosol] + 3.4636e-05 prot_P51993 [extracellular] => GDP [cytosol] + III3Fuc-nLc6Cer [cytosol]
   Genes: FUT6

25. (No2)
   5.4616e-08 prot_O60909 [extracellular] + pmet_HMR_0890 [cytosol] => nLc6Cer [cytosol] + UDP [cytosol]
   Genes: B4GALT2

26. (No3)
   7.716e-05 prot_O60513 [extracellular] + pmet_HMR_0890 [cytosol] => nLc6Cer [cytosol] + UDP [cytosol]
   Genes: B4GALT4

27. (No4)
   5.4616e-08 prot_O60512 [extracellular] + pmet_HMR_0890 [cytosol] => nLc6Cer [cytosol] + UDP [cytosol]
   Genes: B4GALT3

28. (No2)
   pmet_HMR_0889 [cytosol] + 0.00029869 prot_O43505 [extracellular] => nLc5Cer [cytosol] + UDP [cytosol]
   Genes: B4GAT1

29. (No3)
   0.0015694 prot_Q9Y2A9 [extracellular] + pmet_HMR_0889 [cytosol] => nLc5Cer [cytosol] + UDP [cytosol]
   Genes: B3GNT3

30. (No2)
   5.4616e-08 prot_O60909 [extracellular] + pmet_HMR_0875 [cytosol] => paragloboside [cytosol] + UDP [cytosol]
   Genes: B4GALT2

31. (No3)
   7.716e-05 prot_O60513 [extracellular] + pmet_HMR_0875 [cytosol] => paragloboside [cytosol] + UDP [cytosol]
   Genes: B4GALT4

32. (No4)
   5.4616e-08 prot_O60512 [extracellular] + pmet_HMR_0875 [cytosol] => paragloboside [cytosol] + UDP [cytosol]
   Genes: B4GALT3

33. (No1)
   G00040 [cytosol] + GDP [cytosol] + 3.4636e-05 prot_P51993 [extracellular] => GDP-L-fucose [cytosol] + type I B glycolipid [cytosol]
   Genes: FUT6

34. (reversible) (No1)
   GDP-L-fucose [cytosol] + type I B glycolipid [cytosol] + 3.4636e-05 prot_P51993 [extracellular] => G00040 [cytosol] + GDP [cytosol]
   Genes: FUT6

Genes: B3GNT5, FUT6, B4GALT1, B4GALT2, B4GALT4, B4GALT3, ST3GAL6, B3GNT2, B4GAT1, B3GNT3, FUT1, FUT2, GCNT2